# Solute transport > primary active transport > V-type ATPase complex > peripheral V1 subcomplex > subunit A

Organism: Trifolium pratense
Source: MapMan bin assignment (PLAZA 5.0)

Genes assigned to this bin (1):
- TPR.G38757

Identifier: 24.1.1.2.1
Parent bin: Solute transport > primary active transport > V-type ATPase complex > peripheral V1 subcomplex
